Organism: Medicago truncatula
Source: MapMan bin assignment (PLAZA 5.0)

Genes assigned to this bin (2):
- Medtr7g056250
- Medtr3g437420

MapMan bin: Protein modification > glycosylation > N-linked glycosylation > DPMS dolichol-phosphate-mannose synthase complex > membrane-anchor component DPMS3
Identifier: 18.1.1.2.3
Parent bin: Protein modification > glycosylation > N-linked glycosylation > DPMS dolichol-phosphate-mannose synthase complex
